Linear furanocoumarin biosynthesis

Organism: Humulus lupulus
Source: Plant Reactome R-HLH-1119353; GO: coumarin biosynthetic process (GO:0009805)

Inferred computationally, by protein orthology, from the curated rice pathway; names of forms and residue numbers follow that pathway's proteins.

Part of: Secondary metabolism

Steps:

1. umbelliferone+dimethylallyl-PP->demethylsuberosin+diphosphate
Inputs: umbelliferone + DMAPP
Outputs: demethylsuberosin + PPi
Takes place in: cytosol
Catalyst: Prenyltransferase, prenyltransferase activity (EC 2.5.1)
Where:
  DMAPP = prenyl diphosphate
  Prenyltransferase = any of HUMLU_hap_000019F_035.g1.t1, HUMLU_hap_006737F.g4.t1

Members (2): HUMLU_hap_000019F_035.g1.t1, HUMLU_hap_006737F.g4.t1